# Multi-process regulation

Organism: Salvia bowleyana
Source: MapMan bin assignment (PLAZA 5.0)

Multi-process regulation > circadian clock system (36):
SalBow1G2859, SalBow1G4312, SalBow1G4435, SalBow1G7869, SalBow1G8008, SalBow2G0563, SalBow2G2266, SalBow2G3152, SalBow2G3204, SalBow2G3330, SalBow3G1409, SalBow3G1955, SalBow3G4073, SalBow3G4305, SalBow3G4418, SalBow4G0092, SalBow4G1129, SalBow4G2733, SalBow5G0541, SalBow5G0980, SalBow5G1469, SalBow5G2656, SalBow5G3801, SalBow5G4934, SalBow5G5002,
SalBow6G1349, SalBow6G1900, SalBow6G5153, SalBow6G5625, SalBow6G5751, SalBow6G5838, SalBow7G2718, SalBow7G4278, SalBow7G4352, SalBow7G4453, SalBow8G1324

Multi-process regulation > TOR (Target Of Rapamycin) signalling (6):
- SalBow1G4855
- SalBow1G5652
- SalBow5G4551
- SalBow6G1889
- SalBow6G2674
- SalBow6G7047

Multi-process regulation > UPR (Unfolded Protein Response) signalling (16):
SalBow1G4722 SalBow1G6916 SalBow1G8652 SalBow2G2587 SalBow5G0659 SalBow6G5171 SalBow6G6430 SalBow7G0328 SalBow7G0472 SalBow7G0770 SalBow7G2538 SalBow8G0770 SalBow8G1288 SalBow8G3882 SalBow8G4525 SalBow8G4716

Multi-process regulation > RAM (Regulation of Ace2 and Morphogenesis) signalling (15):
- SalBow8G1125
- SalBow6G5064
- SalBow1G1696
- SalBow2G3386
- SalBow7G1602
- SalBow4G0925
- SalBow4G1593
- SalBow3G2445
- SalBow4G2627
- SalBow8G0650
- SalBow2G0609
- SalBow1G1631
- SalBow2G2602
- SalBow3G1999
- SalBow6G0117

Multi-process regulation > ppGpp (hyperphosphorylated guanylate) signalling (7):
SalBow2G0728, SalBow5G2309, SalBow6G2735, SalBow7G2863, SalBow5G3419, SalBow6G3972, SalBow7G2795

Multi-process regulation > Programmed Cell Death (PCD) system (44):
SalBow1G0836 SalBow1G2009 SalBow1G2623 SalBow1G2925 SalBow1G2963 SalBow1G3000 SalBow1G4580 SalBow1G5297 SalBow1G5386 SalBow1G6888 SalBow1G8233 SalBow1G8623 SalBow2G1516 SalBow3G1606 SalBow3G1880 SalBow3G3752 SalBow4G2280 SalBow4G2705 SalBow5G0036 SalBow5G0730 SalBow5G1026 SalBow5G1316 SalBow5G2304 SalBow5G2574 SalBow5G3891
SalBow5G4162 SalBow5G4854 SalBow6G0998 SalBow6G1660 SalBow6G3328 SalBow7G0075 SalBow7G0802 SalBow7G1121 SalBow7G3109 SalBow7G3339 SalBow7G3345 SalBow7G4384 SalBow7G4420 SalBow8G0330 SalBow8G0380 SalBow8G2330 SalBow8G3129 SalBow8G3239 SalBow8G3701

Multi-process regulation > SnRK1-kinase regulatory system (29):
SalBow1G7682, SalBow1G8426, SalBow2G1100, SalBow2G1814, SalBow3G0288, SalBow3G1058, SalBow3G1107, SalBow3G1558, SalBow3G1831, SalBow3G2078, SalBow4G1438, SalBow4G1715, SalBow4G2107, SalBow4G2789, SalBow5G0615, SalBow5G1169, SalBow5G2419, SalBow5G2802, SalBow5G5718, SalBow6G0007, SalBow6G0158, SalBow6G1276, SalBow6G2022, SalBow6G4112, SalBow7G1782,
SalBow7G3264, SalBow7G3540, SalBow8G2450, SalBow8G5527

Multi-process regulation > Rop-GTPase regulatory system (65):
SalBow1G7928, SalBow3G1008, SalBow3G4214, SalBow5G2086, SalBow7G1195, SalBow3G3089, SalBow1G1475, SalBow8G5187, SalBow4G0727, SalBow6G2730, SalBow2G3550, SalBow3G4561, SalBow1G1562, SalBow8G4583, SalBow6G3790, SalBow4G3008, SalBow3G2954, SalBow8G3646, SalBow4G2718, SalBow5G4905, SalBow6G4910, SalBow3G1584, SalBow5G3717, SalBow1G2625, SalBow3G2047,
SalBow8G3207, SalBow6G2378, SalBow6G3639, SalBow2G0702, SalBow6G3116, SalBow7G0934, SalBow7G0784, SalBow5G4675, SalBow3G4177, SalBow2G2297, SalBow3G2369, SalBow1G2205, SalBow5G3447, SalBow8G4720, SalBow3G3957, SalBow2G3097, SalBow6G4032, SalBow3G3935, SalBow7G2404, SalBow6G4051, SalBow4G2542, SalBow8G3390, SalBow6G0995, SalBow7G0657, SalBow6G3950,
SalBow5G1907, SalBow8G2516, SalBow6G3188, SalBow4G1161, SalBow3G3888, SalBow3G2191, SalBow1G4083, SalBow3G3846, SalBow2G1587, SalBow6G6259, SalBow1G6107, SalBow6G6182, SalBow3G0639, SalBow3G2532, SalBow5G5104

Multi-process regulation > phosphatidylinositol and inositol phosphate system (73):
- SalBow1G0032
- SalBow1G0648
- SalBow1G1796
- SalBow1G2171
- SalBow1G3229
- SalBow1G4172
- SalBow1G4356
- SalBow1G4521
- SalBow1G6497
- SalBow1G6919
- SalBow1G8031
- SalBow2G0174
- SalBow2G0597
- SalBow2G1274
- SalBow2G1759
- SalBow2G3347
- SalBow2G3384
- SalBow3G0649
- SalBow3G0778
- SalBow3G1621
- SalBow3G1772
- SalBow3G2361
- SalBow3G3516
- SalBow3G4186
- SalBow3G4596
- SalBow4G0393
- SalBow4G0500
- SalBow4G0557
- SalBow4G2394
- SalBow4G3248
- SalBow5G0156
- SalBow5G0316
- SalBow5G1898
- SalBow5G3849
- SalBow5G4593
- SalBow5G4887
- SalBow5G5214
- SalBow6G0379
- SalBow6G0456
- SalBow6G1071
- SalBow6G1231
- SalBow6G1779
- SalBow6G1911
- SalBow6G2123
- SalBow6G2407
- SalBow6G2529
- SalBow6G2772
- SalBow6G3143
- SalBow6G3250
- SalBow6G3464
- SalBow6G3541
- SalBow6G4648
- SalBow6G4859
- SalBow6G5157
- SalBow6G5381
- SalBow6G5470
- SalBow6G5863
- SalBow6G6592
- SalBow7G0243
- SalBow7G0662
- SalBow7G0879
- SalBow7G0888
- SalBow7G2868
- SalBow7G3463
- SalBow7G4048
- SalBow7G4712
- SalBow7G4833
- SalBow8G0659
- SalBow8G2261
- SalBow8G4047
- SalBow8G4244
- SalBow8G4947
- SalBow8G4975

Multi-process regulation > pyrophosphate homeostasis (11):
SalBow1G7531 SalBow2G2539 SalBow3G2062 SalBow4G2893 SalBow5G0487 SalBow5G1714 SalBow6G0092 SalBow6G1029 SalBow6G2909 SalBow6G4327 SalBow8G2166

Multi-process regulation > calcium-dependent signalling (95):
SalBow1G0017, SalBow1G0562, SalBow1G1064, SalBow1G1525, SalBow1G1632, SalBow1G2115, SalBow1G2228, SalBow1G2473, SalBow1G2517, SalBow1G3065, SalBow1G3475, SalBow1G3513, SalBow1G3846, SalBow1G3875, SalBow1G4185, SalBow1G4949, SalBow1G4998, SalBow1G6139, SalBow1G6434, SalBow1G7946, SalBow2G0034, SalBow2G1234, SalBow2G1572, SalBow2G3292, SalBow2G3483,
SalBow2G3544, SalBow3G0213, SalBow3G1393, SalBow3G1894, SalBow3G2120, SalBow3G2755, SalBow3G3880, SalBow3G4565, SalBow4G0915, SalBow4G1195, SalBow4G1771, SalBow4G2200, SalBow4G2420, SalBow4G2666, SalBow4G2877, SalBow4G3107, SalBow5G0891, SalBow5G1733, SalBow5G2687, SalBow5G2765, SalBow5G2947, SalBow5G3162, SalBow5G4316, SalBow5G4919, SalBow5G4956,
SalBow5G5055, SalBow5G5413, SalBow5G5503, SalBow6G0766, SalBow6G1140, SalBow6G1686, SalBow6G2298, SalBow6G2409, SalBow6G2600, SalBow6G3277, SalBow6G3572, SalBow6G3908, SalBow6G3991, SalBow6G5063, SalBow6G5114, SalBow6G5225, SalBow6G5651, SalBow6G6339, SalBow6G6738, SalBow7G0036, SalBow7G0899, SalBow7G1515, SalBow7G1949, SalBow7G2561, SalBow7G2748,
SalBow7G2810, SalBow7G2946, SalBow7G3636, SalBow7G4318, SalBow7G4407, SalBow7G4544, SalBow7G4752, SalBow8G0029, SalBow8G0043, SalBow8G0333, SalBow8G1291, SalBow8G1728, SalBow8G1938, SalBow8G2129, SalBow8G2910, SalBow8G3587, SalBow8G3918, SalBow8G4052, SalBow8G4595, SalBow8G4731

Multi-process regulation > PEB protein-dependent signalling (8):
- SalBow3G0168
- SalBow3G0804
- SalBow3G2175
- SalBow4G3171
- SalBow6G5187
- SalBow8G0766
- SalBow8G1521
- SalBow8G4235

Multi-process regulation > G-protein-dependent signalling (15):
SalBow4G1601 SalBow6G5747 SalBow8G1200 SalBow1G1515 SalBow3G1343 SalBow1G1157 SalBow5G3024 SalBow1G2011 SalBow6G4765 SalBow1G1902 SalBow4G1874 SalBow6G6046 SalBow5G4531 SalBow8G2766 SalBow1G5335

Identifier: 27
Child terms with annotated genes: Multi-process regulation > circadian clock system (36); Multi-process regulation > TOR (Target Of Rapamycin) signalling (6); Multi-process regulation > UPR (Unfolded Protein Response) signalling (16); Multi-process regulation > RAM (Regulation of Ace2 and Morphogenesis) signalling (15); Multi-process regulation > ppGpp (hyperphosphorylated guanylate) signalling (7); Multi-process regulation > Programmed Cell Death (PCD) system (44); Multi-process regulation > SnRK1-kinase regulatory system (29); Multi-process regulation > Rop-GTPase regulatory system (65); Multi-process regulation > phosphatidylinositol and inositol phosphate system (73); Multi-process regulation > pyrophosphate homeostasis (11); Multi-process regulation > calcium-dependent signalling (95); Multi-process regulation > PEB protein-dependent signalling (8); Multi-process regulation > G-protein-dependent signalling (15)
